Target: TMEM196
Organism: Homo sapiens
Evidence: text mining, prediction, high-throughput screens or automatic expansion of pathway diagrams; not curated as such by hand
Identifier: Q5HYL7
Protein name: Transmembrane protein 196

Text-mined or predicted regulation:
1. Transcription factors without a cited paper, each regulates transcription of TMEM196: CTCF, FOXA1, GATA3 [PAZAR, DoRothEA confidence D]; PCGF2 [ReMap, DoRothEA confidence D]; REST [ENCODE-proximal]; TFAP2C [ARACNe-GTEx, PAZAR, DoRothEA confidence D]

Intercellular roles and location: intracellular, transmembrane, transmembrane predicted